# Cell wall organisation > pectin > rhamnogalacturonan I > modification and degradation > alpha-L-arabinofuranosidase activities > bifunctional alpha-L-arabinofuranosidase and beta-D-xylosidase (BXL)

Organism: Allium sativum
Source: MapMan bin assignment (PLAZA 5.0)

Genes assigned to this bin (10):
- Asa2G02420
- Asa4G00648
- Asa0G00187
- Asa2G02414
- Asa4G01171
- Asa4G00642
- Asa7G05803
- Asa8G02400
- Asa4G04986
- Asa2G03920

Identifier: 21.3.2.2.4.2
Parent bin: Cell wall organisation > pectin > rhamnogalacturonan I > modification and degradation > alpha-L-arabinofuranosidase activities
